A KEGG organism pathway
Organism: Bradysia coprophila (Eukaryotes > Animals > Insects > Diptera)
Genes are placed on KEGG's reference pathway by orthology. The organism may not use every step.

## Reaction sequence 1 (genes listed for only part of it)
1. Dermatan sulfate => (GalNAc)2 (GlcA)1 (LIdoA)1 (S)3. Reaction R07820. No gene is listed for this step.
2. (GalNAc)2 (GlcA)1 (LIdoA)1 (S)3 => (GalNAc)2 (GlcA)1 (LIdoA)1 (S)2. G13041 + H2O <=> G13042 + Sulfate (R07821, EC 3.1.6.13). Catalysed by iduronate 2-sulfatase: Ids (119080444).
3. (GalNAc)2 (GlcA)1 (LIdoA)1 (S)2 => (GalNAc)2 (GlcA)1 (S)2. G13042 + H2O <=> G12336 + L-Iduronic acid (R07822, EC 3.2.1.76). Catalysed by L-iduronidase: Idua (119078732).
4. (GalNAc)2 (GlcA)1 (S)2 => (GalNAc)2 (GlcA)1 (S)1. G12336 + H2O <=> G13043 + Sulfate (R07823, EC 3.1.6.12). Catalysed by arylsulfatase B: 119066638, 119084778.
5. (GalNAc)2 (GlcA)1 (S)1 => DWA-2. G13043 + H2O <=> DWA-2 + N-Acetylgalactosamine (R07824, EC 3.2.1.35). Catalysed by hyaluronoglucosaminidase: 119071925, 119071933.

## Reaction sequence 2 (genes listed for only part of it)
1. Heparan sulfate <=> (GlcA)2 (GlcN)1 (GlcNAc)1 (LIdoA)1 (S)4. Reaction R07811. No gene is listed for this step.
2. (GlcA)2 (GlcN)1 (GlcNAc)1 (LIdoA)1 (S)4 => (GlcA)2 (GlcN)1 (GlcNAc)1 (LIdoA)1 (S)3. G13034 + H2O <=> G13035 + Sulfate (R07812, EC 3.1.6.13). Catalysed by iduronate 2-sulfatase: Ids.
3. (GlcA)2 (GlcN)1 (GlcNAc)1 (LIdoA)1 (S)3 => (GlcA)2 (GlcN)1 (GlcNAc)1 (S)3. G13035 + H2O <=> G13036 + L-Iduronic acid (R07813, EC 3.2.1.76). Catalysed by L-iduronidase: Idua.
4. (GlcA)2 (GlcN)1 (GlcNAc)1 (S)3 => (GlcA)2 (GlcN)1 (GlcNAc)1 (S)2. G13036 + H2O <=> G13037 + Sulfate (R07814, EC 3.10.1.1). Catalysed by N-sulfoglucosamine sulfohydrolase: Sgsh (119068981).
5. (GlcA)2 (GlcN)1 (GlcNAc)1 (S)2 => (GlcA)2 (GlcNAc)2 (S)2. Acetyl-CoA + G13037 <=> CoA + G13038 (R07815, EC 2.3.1.78). Catalysed by heparan-alpha-glucosaminide N-acetyltransferase: Hgsnat (119066567), 119066702, 119073027.
6. (GlcA)2 (GlcNAc)2 (S)2 => (GlcA)2 (GlcNAc)1 (S)2. G13038 + H2O <=> G13039 + N-Acetyl-D-glucosamine (R07816, EC 3.2.1.50). Catalysed by alpha-N-acetylglucosaminidase: Naglu (119066930), 119084369.
7. (GlcA)2 (GlcNAc)1 (S)2 => (GlcA)2 (GlcNAc)1 (S)1. Reaction R07817. No gene is listed for this step.
8. (GlcA)2 (GlcNAc)1 (S)1 => (GlcA)1 (GlcNAc)1 (S)1. G13040 + H2O <=> G09660 + D-Glucuronate (R07818, EC 3.2.1.31). Catalysed by beta-glucuronidase: 119066684, 119066686, 119066687, 119071386.
9. (GlcA)1 (GlcNAc)1 (S)1 => (GlcA)1 (GlcNAc)1. G09660 + H2O <=> G02632 + Sulfate (R07819, EC 3.1.6.14). Catalysed by N-acetylglucosamine-6-sulfatase: 119066868.

## Reaction sequence 3 (genes listed for only part of it)
1. Keratan sulfate => (Gal)2 (GlcNAc)2 (S)3. Reaction R07805. No gene is listed for this step.
2. (Gal)2 (GlcNAc)2 (S)3 => (Gal)2 (GlcNAc)2 (S)2. Reaction R07806. No gene is listed for this step.
3. (Gal)2 (GlcNAc)2 (S)2 => (Gal)1 (GlcNAc)2 (S)2. G01977 + H2O <=> G13073 + D-Galactose (R07807, EC 3.2.1.23). Catalysed by beta-galactosidase: 119066237, 119068138, 119068921, 119070827.
4. (Gal)1 (GlcNAc)2 (S)2 => (Gal)1 (GlcNAc)2 (S)1. G13073 + H2O <=> G13074 + Sulfate (R07808, EC 3.1.6.14). Catalysed by N-acetylglucosamine-6-sulfatase: 119066868.
5. (Gal)1 (GlcNAc)2 (S)1 => (Gal)1 (GlcNAc)1 (S)1. G13074 + H2O <=> G01391 + N-Acetyl-D-glucosamine (R07809, EC 3.2.1.52). Catalysed by hexosaminidase: Hexo2 (119069055), 119074820, 119077127, Hexo1 (119079312), 119080878, 119081359, 119081683, 119085894.
* Alternative to steps 4-5: (Gal)1 (GlcNAc)2 (S)2 => (Gal)1 (GlcNAc)1 (S)1. G13073 + H2O <=> G01391 + N-Acetyl-D-glucosamine 6-sulfate (R07810, EC 3.2.1.52). Catalysed by hexosaminidase: Hexo2, 119074820, 119077127, Hexo1, 119080878, 119081359, 119081683, 119085894.

## Further reactions
* (GalNAc)2 (GlcA)1 (S)2 => DWA-2. G12336 + H2O <=> DWA-2 + N-Acetylgalactosamine 4-sulfate (R07825, EC 3.2.1.35). Catalysed by hyaluronoglucosaminidase: 119071925, 119071933.
* Hyaluronic acid => (GlcA)2 (GlcNAc)2. Hyaluronic acid + H2O <=> Hyaluronic acid + G00526 (R10905, EC 3.2.1.35). Catalysed by hyaluronoglucosaminidase: 119071925, 119071933.
* (GlcA)2 (GlcNAc)2 => (GlcA)1 (GlcNAc)2. G00526 + H2O <=> G00711 + D-Glucuronate (R10830, EC 3.2.1.31). Catalysed by beta-glucuronidase: 119066684, 119066686, 119066687, 119071386.

This pathway is Glycosaminoglycan degradation - Bradysia coprophila.
KEGG pathway bcoo00531
Class: Metabolism > Glycan biosynthesis and metabolism

## Modules complete in this genome
* Dermatan sulfate degradation (M00076)
